RNA processing > RNA modification > tRNA methylation > tRNA guanosine-methyltransferase (TRM10)
Allium sativum, MapMan bin assignment (PLAZA 5.0)

Identifier: 16.5.7.11
Parent bin: RNA processing > RNA modification > tRNA methylation

Genes assigned to this bin (3):
- Asa5G04874
- Asa5G06052
- Asa6G01417
